Protoheme biosynthesis in Komagataella phaffii CBS 7435

Class: Porphyrin-containing compound metabolism. Proteins placed by automatic annotation (unreviewed entries).

Other members. Genes: HEM15 (PP7435_Chr3-0958, F2QWX6)
